Organism: Verrucomicrobia bacterium IMCC26134, genome GCA_000972765.1 (Verrucomicrobiota); 9 of 10 orthologous groups of one pathway present.

- PyrB, Asparta (COG0540; Hte carbamoyltransferase, catalytic subunit): IMCC26134_06150 (AKC82460.1, 314 aa)
- AllB, Dihydroorotase (COG0044; EC 3.5.2.3): IMCC26134_06145 (AKC83957.1, 430 aa)
  (S)-dihydroorotate + H2O = N-carbamoyl-L-aspartate + H(+)
- PyrD, Dihydroorotate dehydrogenase (COG0167; EC 1.3.5.2): IMCC26134_01735 (AKC81810.1, 330 aa), IMCC26134_06110 (AKC82456.1, 362 aa)
  (S)-dihydroorotate + a quinone = orotate + a quinol
- PyrE, Orotate phosphoribosyltransferase (COG0461; EC 2.4.2.10): IMCC26134_06430 (AKC82500.1, 192 aa)
  orotidine 5'-phosphate + diphosphate = orotate + 5-phospho-alpha-D-ribose 1-diphosphate
- PyrF, Orotidine-5'-phosphate decarboxylase (COG0284; EC 4.1.1.23): IMCC26134_04035 (AKC82157.1, 232 aa)
  orotidine 5'-phosphate + H(+) = UMP + CO2
- Adk, Adenylate kinase (COG0563; EC 2.7.4.3): IMCC26134_12610 (AKC84130.1, 406 aa), IMCC26134_13030 (AKC83460.1, 156 aa)
  AMP + ATP = 2 ADP
- PyrH, Uridylate kinase (COG0528; EC 2.7.4.22): IMCC26134_08375 (AKC82785.1, 244 aa)
  UMP + ATP = UDP + ADP
- Ndk, Nucleoside diphosphate kinase (COG0105; EC 2.7.4.6): IMCC26134_08125 (AKC82746.1, 138 aa)
  (1) a ribonucleoside 5'-diphosphate + ATP = a ribonucleoside 5'-triphosphate + ADP. (2) a 2'-deoxyribonucleoside 5'-diphosphate + ATP = a 2'-deoxyribonucleoside 5'-triphosphate + ADP
- PyrG, CTP synthase (UTP-ammonia lyase) (COG0504; EC 6.3.4.2): IMCC26134_14960 (AKC83752.1, 559 aa)
  UTP + L-glutamine + ATP + H2O = CTP + L-glutamate + ADP + phosphate + 2 H(+)
Not found in this genome: PyrC (COG0418)

Pathway or system: Pyrimidine biosynthesis.
